Gluconeogenesis in Halotalea alkalilenta

Class: Carbohydrate biosynthesis. Proteins placed by automatic annotation (unreviewed entries).

Member: pyruvate, water dikinase (EC 2.7.9.2). Genes: A5892_05735 (A0A172YCQ0)
  pyruvate + ATP + H2O = phosphoenolpyruvate + AMP + phosphate + 2 H(+) [RHEA:11364]
Member: glucose-6-phosphate isomerase (EC 5.3.1.9). Genes: pgi (A5892_07430, A0A172YDY8)
  alpha-D-glucose 6-phosphate = beta-D-fructose 6-phosphate [RHEA:11816]
Member: triose-phosphate isomerase (EC 5.3.1.1). Genes: tpiA (A5892_00155, A0A172YA43), A5892_00760 (A0A172YAB0)
  D-glyceraldehyde 3-phosphate = dihydroxyacetone phosphate [RHEA:18585]
Member: phosphoenolpyruvate carboxykinase (ATP) (EC 4.1.1.49). Genes: pckA (A5892_16690, A0A172YKE6)
  oxaloacetate + ATP = phosphoenolpyruvate + ADP + CO2 [RHEA:18617]
